Organism: Mus musculus (translated from human by orthology)

Regulation collected from pathway and interaction resources:
1. Signalling regulators without a cited paper, each activates [this gene product]: Bace1, Rhof [Wang]
2. Foxp3 (Forkhead box protein P3) regulates transcription of [this gene product] [HTRIdb; PMID 20554955]
3. Pou2f1 induces transcription of [this gene product] [RegNetwork, TRED, TRRUST, DoRothEA confidence A; PMID 10814704]
4. Sp1 induces transcription of [this gene product] [ReMap, TRRUST, DoRothEA confidence B; PMID 10814704]
5. Binding partners, no direction known: [this gene product] [HINT, HPRD; PMID 32971290, 11356854]

Target: St6gal1
Identifier: Q64685
Protein name: Beta-galactoside alpha-2,6-sialyltransferase 1